Gut microbiome atlas model msp_1996: Pantothenate and CoA biosynthesis
Organism: unclassified Candidatus Gastranaerophilales (metagenomic species pangenome msp_1996)
12 reactions.
The model file names no subsystems; reactions are grouped by the subsystem or pathway that their identifiers have in BiGG, VMH, KEGG or MetaCyc, so a group may be only a fragment of its pathway.

1. 2-Acetolactate pyruvate-lyase (carboxylating) (rxn00003), EC 2.2.1.6, 4.1.3.18
   2 Pyruvate + H+ -> CO2 + ALCTT  (cytosol)

2. 2,3-Dihydroxy-3-methylbutanoate:NADP+ oxidoreductase (isomerizing) (rxn02186), EC 1.1.1.86
   NADPH + H+ + ALCTT -> NADP + 2,3-Dihydroxy-isovalerate  (cytosol)

3. 5,10-Methylenetetrahydrofolate:3-methyl-2-oxobutanoate (rxn00912), EC 2.1.2.11
   H2O + 3-Methyl-2-oxobutanoate + 5-10-Methylenetetrahydrofolate <-> Tetrahydrofolate + 2-Dehydropantoate  (cytosol)

4. (R)-Pantoate:NADP+ 2-oxidoreductase (rxn01790), EC 1.1.1.169
   NADPH + H+ + 2-Dehydropantoate -> NADP + Pantoate  (cytosol)

5. ATP:pantothenate 4'-phosphotransferase (rxn02128), EC 2.7.1.33, 2.7.1.34
   ATP + Pantetheine -> ADP + Phosphopantetheine  (cytosol)

6. ATP:pantetheine-4'-phosphate adenylyltransferase (rxn02175), EC 2.7.7.3
   ATP + Phosphopantetheine <-> PPi + Dephospho-CoA  (cytosol)

7. ATP:dephospho-CoA 3'-phosphotransferase (rxn00100), EC 2.7.1.24
   ATP + Dephospho-CoA -> ADP + CoA  (cytosol)

8. ATP:pantothenate 4'-phosphotransferase (rxn03047), EC 2.7.1.33
   ATP + N-Pantothenoylcysteine <-> ADP + (R)-4'-Phosphopantothenoyl-L-cysteine  (cytosol)

9. N-[(R)-4'-Phosphopantothenoyl]-L-cysteine carboxy-lyase (rxn02341), EC 4.1.1.36
   H+ + (R)-4'-Phosphopantothenoyl-L-cysteine -> CO2 + Phosphopantetheine  (cytosol)

10. CoA:apo-[acyl-carrier-protein] pantetheinephosphotransferase (rxn06023), EC 2.7.8.7
   CoA + apo-ACP -> Adenosine 3-5-bisphosphate + ACP  (cytosol)

11. ATP:pantothenate 4'-phosphotransferase (rxn12510), EC 2.7.1.33
   ATP + PAN -> ADP + 4-phosphopantothenate  (cytosol)

12. phosphopantothenate-cysteine ligase (rxn09177), EC 6.3.2.5
   CTP + L-Cysteine + 4-phosphopantothenate -> PPi + CMP + (R)-4'-Phosphopantothenoyl-L-cysteine  (cytosol)